2-deoxy-D-ribose 1-phosphate degradation in Vibrio hepatarius

Class: Carbohydrate degradation. Proteins placed by automatic annotation (unreviewed entries).

Sub-pathway: D-glyceraldehyde 3-phosphate and acetaldehyde from 2-deoxy-alpha-D-ribose 1-phosphate
Step 2 of 2: deoxyribose-phosphate aldolase (EC 4.1.2.4). Genes: deoC (AKJ31_09965, A0A0M0I0V2)
  2-deoxy-D-ribose 5-phosphate = D-glyceraldehyde 3-phosphate + acetaldehyde [RHEA:12821]
